Sec pathway in Halohasta litchfieldiae tADL

Genome GCF_002788215.1 (Euryarchaeota); 4 of 9 orthologous groups present.

- SecY, Preprotein translocase subunit SecY (COG0201): HALTADL_RS16495 (WP_089673507.1, 491 aa)
- Srp, Signal recognition particle GTPase Srp/Ffh (COG0541): HALTADL_RS10745 (WP_089672908.1, 467 aa)
- FtsY, Signal recognition particle GTPase FtsY (COG0552): HALTADL_RS10725 (WP_089672904.1, 405 aa)
- Oxa1, Archaeal membrane insertase Oxa1/YidC (COG1422): HALTADL_RS14320 (WP_089670957.1, 295 aa)
Not found in this genome: SecA (COG0653), SecB (COG1952), SecE (COG0690), SecG (COG1314), YidC (COG0706)
